anthocyanin biosynthesis

Organism: Fragaria vesca subsp. Vesca
Source: Fvesca_vescaCyc enzyme list, placed on PMN pathways by enzyme name (computationally predicted pathway/genome database)

Reaction steps:
1. a (2R,3S,4S)-leucoanthocyanidin + 2-oxoglutarate + dioxygen => a (4S)- 2,3-dehydroflavan-3,4-diol + succinate + CO2 + H2O (EC 1.14.20.4; RXN-18348)
   enzyme: Anthocyanidin synthase, encoded by FvH4_6g39151, FvH4_7g24550, FvH4_5g01170, FvH4_6g11360
2. a (4S)- 2,3-dehydroflavan-3,4-diol + H+ => an anthocyanidin with a 3-hydroxy group + H2O (RXN-18349; spontaneous)
3. UDP-α-D-glucose + an anthocyanidin with a 3-hydroxy group => an anthocyanidin-3-O-β-D-glucoside + UDP + H+ (EC 2.4.1.115; 2.4.1.115-RXN)
   enzyme: anthocyanidin 3-O-glucosyltransferase, encoded by FvH4_6g39330, FvH4_6g39401, FvH4_6g39410, FvH4_2g40150, FvH4_3g10810, FvH4_3g40870, FvH4_7g33840, FvH4_5g22960, FvH4_1g13970, FvH4_1g13990, FvH4_1g14000, FvH4_1g14012, FvH4_1g14013, FvH4_2g02630

Genes (18): FvH4_6g39151, FvH4_7g24550, FvH4_5g01170, FvH4_6g11360, FvH4_6g39330, FvH4_6g39401, FvH4_6g39410, FvH4_2g40150, FvH4_3g10810, FvH4_3g40870, FvH4_7g33840, FvH4_5g22960, FvH4_1g13970, FvH4_1g13990, FvH4_1g14000, FvH4_1g14012, FvH4_1g14013, FvH4_2g02630

Identifier: PWY-5125
Synonyms: cyanidin 3-O-glucoside biosynthesis
Pathway class: Anthocyanin Biosynthesis
Linked pathways: leucopelargonidin and leucocyanidin biosynthesis; (2R,3S,4S)-leucopelargonidin -> leucopelargonidin and leucocyanidin biosynthesis; (2R,3S,4S)-leucocyanidin -> leucopelargonidin and leucocyanidin biosynthesis
Evidence in the reference record: experimental
References: PMID 11130659, 14561507, 16084717, 15282635, 12828368, 11960739, 11820759, 14552794, 16106293, 11796114, 16494872, 10074715, 11316805, 12240335, 15647808, 15807784, 8819318, 11743081, 3970546, 16464150, 15882656, 12586894, 10938372, 14675436, 11117881, 12789508, 15860424

Summary (from the reference record of this pathway):
General background: Anthocyanins are water-soluble, secondary plant products that constitute a major subgroup (about 15 to 20%) of flavonoids. Almost all vascular plants possess basic anthocyanins such as pelargonidin-3-O-glucoside and cyaniding-3-O-glucoside (this pathway) responsible for the red to magenta coloration of flowers and fruits and delphinidin-3-O-glucoside (anthocyanin biosynthesis (delphinidin 3-O-glucoside)) introducing blue tones to the floral organs of plants [PMID 11130659]. Anthocyanins play important roles as pigments of flowers and fruits in numerous plants across the plant kingdom to attract insects for pollination and act as protectants against UV-B irradiation [PMID 14561507]. They also exhibit anti-oxidant activities and therefore may serve as potential anticancer [PMID 16084717] and anti-arteriosclerosis compounds in human health [PMID 15282635] [PMID 12828368] [PMID 11960739]. Anthocyanines constitute biological active metabolites that also modulate inter-species relationships being intimately connected with the co-existence of plants with, e.g. insects, mammals, and birds [PMID 11820759]. About the pathway: Enzymes: The crucial step in this pathway is the oxidation of leucoanthocyanidins to generate respective cyanidins. Despite of intensive research over the last years (e.g. [PMID 14552794] [PMID 16106293]) this enzymatic step is still not completely understood and requires further study. Anthocyanidin synthase (ANS), a 2-oxoglutarate iron-dependent oxygenase, catalyzes the penultimate step in the biosynthesis of the anthocyanin class of flavonoids [PMID 11796114]. Anthocyanidin synthase catalyzes the in vitro conversion of leucoanthocyanidins to dihydroflavonol and flavonol intermediates (cis- and trans-isoforms) and to a minor degree anthocyanidins. In addition, (+)-catechin was found to be accepted by the ANS forming a 4,4-dimer of the oxidized (+)-catechin [PMID 16494872]. The formation of colored anthocyanidins such as pelargonidin and cyanidin from colorless leucoanthocyanidins (leucopelargonidin, leucocyanidin) was detected by the ANS-catalyzed reaction in the presence of ferrous ion, 2-oxoglutarate and ascorbate, being followed by acidification with HCI [PMID 10074715]. It has been shown that recombinant ANSs from several model plant species, snapdragon, petunia, torenia, and maize, catalyze the formation of anthocyanidins in vitro through a 2-oxoglutarate-dependent oxidation of corresponding leucoanthocyanidins [PMID 11316805]. Assuming that the site of initial oxidation is the same for anthocyanidin and dihydroflavonol formation, evidence is presented for initial oxidation at the C-3 position of the flavonoid C-ring and for two bifurcating steps during catalysis by anthocyanidin synthase [PMID 12240335]. It is assumed that the anthocyanidin synthase proceeds via stereospecific hydroxylation at the C-3 atom of the leucocyanidins which furthermore spontaneously dehydrate and finally form stable isomers, i.e. anthocyanidin pseudobase (3-flaven-2,3-diol). The other enzyme of the pathway, UDPG: flavonoid 3-O-glucosyltransferase (3-UGT) is considered as a final enzyme necessary for producing the earliest stable anthocyanin molecules in plant cells. Glucosylation is one of the most prominent modifications of compounds involved in plant secondary metabolism and often represents final steps within a pathway [PMID 15647808]. Flavonoid 3-O-glucosyltransferases catalyzing red to magenta colored anthocyanins have been identified in many plant genera such as Arabidopsis [PMID 15807784] and Gentiana [PMID 8819318]. Regulation: The flavonoid biosynthetic pathway belongs to one of the most intensely studied areas of plant secondary metabolism [PMID 11743081] and provides probably the best-investigated regulatory system in plants [PMID 15860424]. It has long been suggested that enzymes involved in the phenylpropanoid and flavonoid pathweay form multienzyme complexes that channel substrates towards required metabolic routes and entail a complex regulation [PMID 3970546]. Anthocyanin and proanthocyanin biosynthesis is basically regulated by transcription factors with MYB or helix-loop-helix (HLH) domains and a WD40 protein. Those proteins are able to mutually interact in response to the demand of the plant resulting in the activation of corresponding structural pigmentation genes [PMID 16464150] [PMID 15882656] [PMID 12586894]. Little is known so far what regulates the regulators, but light and plant hormones have been established to be central to the expression of anthocyanin biosynthetic genes [PMID 16464150]. Transport: Anthocyanins are known to be accumulated in vacuoles where the acidic environment finally causes the alteration from colorless to colored pigments. A growing body of evidence specifies that flavonoid synthesis takes place in the cytoplasm indicating that a transport step is involved in the overall biosynthesis scheme [PMID 16464150]. Genes encoding glutathione S-transferases (GST's) linked to the sequestration of anthocyanins into the tonoplast have been found in Petunia (AN9) [PMID 10938372], carnation [PMID 12789508] and Arabidopsis (TT19) [PMID 14675436]. Besides transporters that bind to certain anthocyanins and carry them to the vacuole special intravacuolar bodies, i.e. anthocyanic vacuolar inclusions (AVIs) have been found to be involved in the transport and/or accumulation of anthocyanins. They appear to serve as anthocyanin traps concentrating the pigments (preferentially anthocyanidin 3,5-diglycosides) to a proteinaceous matrix [PMID 11117881].
